7-cyano-7-deazaguanine biosynthesis in Flavobacterium psychrotolerans

Class: Purine metabolism. Proteins placed by automatic annotation (unreviewed entries).

Member: 6-carboxytetrahydropterin synthase (EC 4.1.2.50). Genes: DB895_06280 (A0A2U1JKB3), DB895_01785 (A0A2U1JQN8)
  7,8-dihydroneopterin 3'-triphosphate + H2O = 6-carboxy-5,6,7,8-tetrahydropterin + triphosphate + acetaldehyde + 2 H(+) [RHEA:27966]
Member: 7-carboxy-7-deazaguanine synthase (EC 4.3.99.3). Genes: queE (DB895_03015, A0A2U1JNH3)
  6-carboxy-5,6,7,8-tetrahydropterin + H(+) = 7-carboxy-7-carbaguanine + NH4(+) [RHEA:27974]
